Sulfotransferase family cytosolic 2B member 1 (Suppressor of Stomatin mutant Uncoordination, ssu-1, UniProt Q9U2Z2)

Organism: Caenorhabditis elegans

Reactions catalysed:
Phosphoadenosine phosphosulfate + Propyl alcohol => Adenosine 3',5'-diphosphate + Propyl sulfate
Phosphoadenosine phosphosulfate + Dehydroepiandrosterone => Adenosine 3',5'-diphosphate + Dehydroepiandrosterone sulfate